Organism: Musa acuminata
Source: MapMan bin assignment (PLAZA 5.0)

Genes assigned to this bin (2):
- Ma04_g28530
- Ma05_g03670

MapMan bin: RNA processing > pre-mRNA splicing > spliceosome-associated non-snRNP factor activities > splicing factor (SLU7)
Identifier: 16.2.6.9
Parent bin: RNA processing > pre-mRNA splicing > spliceosome-associated non-snRNP factor activities
